Organism: Penelope pileata. Proteins placed by automatic annotation (unreviewed entries).

Sub-pathway: creatine from L-arginine and glycine
Step 1 of 2: glycine amidinotransferase (EC 2.1.4.1). Genes: Gatm (PENPIL_R04710, A0A851NSK1)
  L-arginine + glycine = guanidinoacetate + L-ornithine [RHEA:13201]

Pathway: creatine biosynthesis (amine and polyamine biosynthesis) in Penelope pileata.
